Glycerolipid metabolism in Leucobacter musarum subsp musarum CBX152
Subsystem of EMBL GEMs Leucobacter musarum subsp musarum CBX152, a genome-scale metabolic model of Leucobacter musarum subsp musarum CBX152. It holds 3 reactions and 6 genes.
The model file names no subsystems; reactions are grouped by the subsystem or pathway that their identifiers have in BiGG, VMH, KEGG or MetaCyc, so a group may be only a fragment of its pathway.

reaction | equation | compartment | EC | gene rule | PMID
ALCD19y: Alcohol dehydrogenase  glycerol  NADP | D-Glyceraldehyde + H+ + NADPH → Glycerol + NADP+ | cytosol | 1.1.1.72 | WP_053352610.1 or WP_053353818.1 | -
DHAK: Dihydroxyacetone kinase | ATP + Dihydroxyacetone → ADP + Dihydroxyacetone phosphate + H+ | cytosol | 2.7.1.29 | WP_082309495.1 | -
GLYALDDr: D-Glyceraldehyde dehydrogenase | D-Glyceraldehyde + H2O + NAD+ → (R)-Glycerate + 2 H+ + NADH | cytosol | 1.2.1.3 | WP_053352002.1 or WP_053352434.1 or WP_053354065.1 | -

Genes: WP_053352610.1, WP_053353818.1, WP_082309495.1, WP_053352002.1, WP_053352434.1, WP_053354065.1